Organism: Cucumis sativus
Source: MapMan bin assignment (MapMan store resource 536)

Genes assigned to this bin (1):
- csav3_4g008960

MapMan bin: Carbohydrate metabolism > plastidial glycolysis > ATP-dependent phosphofructokinase
Identifier: 3.12.1
Parent bin: Carbohydrate metabolism > plastidial glycolysis
